Cell cycle organisation > mitosis and meiosis > meiotic recombination > meiotic crossover > FANCM-MHF DNA remodeling complex
Brassica rapa, MapMan bin assignment (PLAZA 5.0)

Identifier: 13.3.5.5.4
Parent bin: Cell cycle organisation > mitosis and meiosis > meiotic recombination > meiotic crossover
Child terms with annotated genes: Cell cycle organisation > mitosis and meiosis > meiotic recombination > meiotic crossover > FANCM-MHF DNA remodeling complex > DNA translocase component FANCM (1); Cell cycle organisation > mitosis and meiosis > meiotic recombination > meiotic crossover > FANCM-MHF DNA remodeling complex > component MHF1 (1); Cell cycle organisation > mitosis and meiosis > meiotic recombination > meiotic crossover > FANCM-MHF DNA remodeling complex > component MHF2 (1)

Cell cycle organisation > mitosis and meiosis > meiotic recombination > meiotic crossover > FANCM-MHF DNA remodeling complex > DNA translocase component FANCM (1):
- BraA05t21240Z

Cell cycle organisation > mitosis and meiosis > meiotic recombination > meiotic crossover > FANCM-MHF DNA remodeling complex > component MHF1 (1):
BraA03t10934Z

Cell cycle organisation > mitosis and meiosis > meiotic recombination > meiotic crossover > FANCM-MHF DNA remodeling complex > component MHF2 (1):
- BraA07t31907Z
